A KEGG organism pathway
Organism: Ketogulonicigenium robustum (Prokaryotes > Bacteria > Alphaproteobacteria > Ketogulonicigenium)
Derived from the reference map by orthology, which does not show that the pathway is active here.

Reactions:
- L-Lysine => 5-Aminopentanamide. L-Lysine + Oxygen <=> 5-Aminopentanamide + CO2 + H2O (R00449, EC 1.13.12.2). Catalysed by lysine 2-monooxygenase: iaaM (BVG79_p1000114).
- 5-Oxopentanoate <=> Glutarate. 5-Oxopentanoate + NAD+ + H2O <=> Glutarate + NADH + H+ (R02401, EC 1.2.1.20). Catalysed by succinate-semialdehyde dehydrogenase / glutarate-semialdehyde dehydrogenase: gabD (BVG79_00065), gabD (BVG79_00067).
- [Dihydrolipoyllysine-residue succinyltransferase] S-glutaryldihydrolipoyllysine => Glutaryl-CoA. Glutaryl-CoA + Enzyme N6-(dihydrolipoyl)lysine <=> CoA + [Dihydrolipoyllysine-residue succinyltransferase] S-glutaryldihydrolipoyllysine (R02571, EC 2.3.1.61). Catalysed by 2-oxoglutarate dehydrogenase E2 component (dihydrolipoamide succinyltransferase): sucB (BVG79_00127).
- Enzyme N6-(dihydrolipoyl)lysine => Enzyme N6-(lipoyl)lysine. Enzyme N6-(dihydrolipoyl)lysine + NAD+ <=> Enzyme N6-(lipoyl)lysine + NADH + H+ (R07618, EC 1.8.1.4). Catalysed by dihydrolipoyl dehydrogenase: lpdA (BVG79_00125), pdhD (BVG79_01565).
- L-Lysine <=> (3S)-3,6-Diaminohexanoate (R00461, EC 5.4.3.2). Catalysed by lysine 2,3-aminomutase: kamA (BVG79_02123).
- D-Lysine <=> 6-Amino-2-oxohexanoate. D-Lysine + 2-Oxo acid <=> 6-Amino-2-oxohexanoate + D-Amino acid (R02851, EC 2.6.1.21). Catalysed by D-alanine transaminase: dat (BVG79_00221).
- 4-Trimethylammoniobutanal => 4-Trimethylammoniobutanoate. 4-Trimethylammoniobutanal + NAD+ + H2O <=> 4-Trimethylammoniobutanoate + NADH + H+ (R03283, EC 1.2.1.3). Catalysed by aldehyde dehydrogenase (NAD+): BVG79_01997, BVG79_02045.

Name of this pathway: Lysine degradation - Ketogulonicigenium robustum
KEGG pathway kro00310
Class: Metabolism > Amino acid metabolism
